Organism: Zea mays
Source: MapMan bin assignment (PLAZA 5.0)

Genes assigned to this bin (1):
- LOC100384040 (3-phosphoinositide-dependent protein kinase-1)

MapMan bin: Protein translocation > peroxisome > importomer translocation system > receptor export system > PEX1-PEX6 membrane anchor component PEX26
Identifier: 23.4.1.5.2
Parent bin: Protein translocation > peroxisome > importomer translocation system > receptor export system
